Tricarboxylic acid cycle in Amblyomma cajennense

Class: Carbohydrate metabolism. Proteins placed by automatic annotation (unreviewed entries).

Sub-pathway: isocitrate from oxaloacetate
Step 1 of 2: citrate synthase (unknown stereospecificity) (EC 2.3.3.16); citrate (Si)-synthase (EC 2.3.3.1). Genes: A0A023FEB2
  oxaloacetate + acetyl-CoA + H2O = citrate + CoA + H(+) [RHEA:16845]
Step 2 of 2: aconitate hydratase (EC 4.2.1.3). Genes: A0A023FKF7
  citrate = D-threo-isocitrate [RHEA:10336]

Sub-pathway: succinate from succinyl-CoA (ligase route)
Step 1 of 1: succinate--CoA ligase (ADP-forming) (EC 6.2.1.5); succinate--CoA ligase (GDP-forming) (EC 6.2.1.4). Genes: A0A023FID1, A0A023FJ73
  succinate + ATP + CoA = succinyl-CoA + ADP + phosphate [RHEA:17661]
  GTP + succinate + CoA = succinyl-CoA + GDP + phosphate [RHEA:22120]
Step 1 of 1: succinate--CoA ligase (GDP-forming) (EC 6.2.1.4). Genes: A0A023FM54
  GTP + succinate + CoA = succinyl-CoA + GDP + phosphate [RHEA:22120]

Sub-pathway: fumarate from succinate (eukaryal route)
Step 1 of 1: succinate dehydrogenase (EC 1.3.5.1). Genes: A0A023FH84, A0A023FN58
  a quinone + succinate = fumarate + a quinol [RHEA:40523]

Not placed at a step:
Other members. Genes: A0A023FKX9, A0A023FLC6, A0A023FML9
